# RNA biosynthesis > RNA polymerase II-dependent transcription > phosphorylation/dephosphorylation > polymerase-II kinase complex (CTDK-I)

Organism: Chondrus crispus
Source: MapMan bin assignment (Mercator4 X4, Ensembl Plants 39)

RNA biosynthesis > RNA polymerase II-dependent transcription > phosphorylation/dephosphorylation > polymerase-II kinase complex (CTDK-I) > CDKC-1/CTK1 catalytic component (2):
- CHC_T00008528001 (Cyclin-dependent kinase C-2, CDKC-2)
- CHC_T00008618001 (Cyclin-dependent kinase C-1, CDKC-1)

Identifier: 15.3.1.1
Parent bin: RNA biosynthesis > RNA polymerase II-dependent transcription > phosphorylation/dephosphorylation
Child terms with annotated genes: RNA biosynthesis > RNA polymerase II-dependent transcription > phosphorylation/dephosphorylation > polymerase-II kinase complex (CTDK-I) > CDKC-1/CTK1 catalytic component (2)
